IMP biosynthesis via de novo pathway in Blautia argi

Class: Purine metabolism. Proteins placed by automatic annotation (unreviewed entries).

Sub-pathway: N(1)-(5-phospho-D-ribosyl)glycinamide from 5-phospho-alpha-D-ribose 1-diphosphate
Step 1 of 2: amidophosphoribosyltransferase (EC 2.4.2.14). Genes: DQQ01_11780 (A0A2Z4UCX1), purF (DQQ01_08900, A0A2Z4UEE9)
  5-phospho-beta-D-ribosylamine + L-glutamate + diphosphate = 5-phospho-alpha-D-ribose 1-diphosphate + L-glutamine + H2O [RHEA:14905]
Step 2 of 2: phosphoribosylamine--glycine ligase (EC 6.3.4.13). Genes: purD (DQQ01_11510, A0A2Z4UCT0)
  5-phospho-beta-D-ribosylamine + glycine + ATP = N(1)-(5-phospho-beta-D-ribosyl)glycinamide + ADP + phosphate + H(+) [RHEA:17453]

Sub-pathway: N(2)-formyl-N(1)-(5-phospho-D-ribosyl)glycinamide from N(1)-(5-phospho-D-ribosyl)glycinamide (10-formyl THF route)
Step 1 of 1: phosphoribosylglycinamide formyltransferase 1 (EC 2.1.2.2). Genes: purN (DQQ01_11515, A0A2Z4UEK0)
  N(1)-(5-phospho-beta-D-ribosyl)glycinamide + (6R)-10-formyltetrahydrofolate = N(2)-formyl-N(1)-(5-phospho-beta-D-ribosyl)glycinamide + (6S)-5,6,7,8-tetrahydrofolate + H(+) [RHEA:15053]

Sub-pathway: 5-amino-1-(5-phospho-D-ribosyl)imidazole from N(2)-formyl-N(1)-(5-phospho-D-ribosyl)glycinamide
Step 2 of 2: phosphoribosylformylglycinamidine cyclo-ligase (EC 6.3.3.1). Genes: purM (DQQ01_11520, A0A2Z4UC73)
  2-formamido-N(1)-(5-O-phospho-beta-D-ribosyl)acetamidine + ATP = 5-amino-1-(5-phospho-beta-D-ribosyl)imidazole + ADP + phosphate + H(+) [RHEA:23032]

Sub-pathway: 5-amino-1-(5-phospho-D-ribosyl)imidazole-4-carboxylate from 5-amino-1-(5-phospho-D-ribosyl)imidazole (N5-CAIR route)
Step 2 of 2: 5-(carboxyamino)imidazole ribonucleotide mutase (EC 5.4.99.18). Genes: purE (DQQ01_11525, A0A2Z4UCF1)
  5-carboxyamino-1-(5-phospho-D-ribosyl)imidazole + H(+) = 5-amino-1-(5-phospho-D-ribosyl)imidazole-4-carboxylate [RHEA:13193]

Sub-pathway: 5-amino-1-(5-phospho-D-ribosyl)imidazole-4-carboxamide from 5-amino-1-(5-phospho-D-ribosyl)imidazole-4-carboxylate
Step 1 of 2: phosphoribosylaminoimidazolesuccinocarboxamide synthase (EC 6.3.2.6). Genes: purC (DQQ01_11960, A0A2Z4UCZ1)
  5-amino-1-(5-phospho-D-ribosyl)imidazole-4-carboxylate + L-aspartate + ATP = (2S)-2-[5-amino-1-(5-phospho-beta-D-ribosyl)imidazole-4-carboxamido]succinate + ADP + phosphate + 2 H(+) [RHEA:22628]
Step 2 of 2: adenylosuccinate lyase (EC 4.3.2.2). Genes: DQQ01_11930 (A0A2Z4UCE0)
  (2S)-2-[5-amino-1-(5-phospho-beta-D-ribosyl)imidazole-4-carboxamido]succinate = 5-amino-1-(5-phospho-beta-D-ribosyl)imidazole-4-carboxamide + fumarate [RHEA:23920]
  N(6)-(1,2-dicarboxyethyl)-AMP = fumarate + AMP [RHEA:16853]
